# Glycolysis / Gluconeogenesis - Actinomycetospora sp. NBC_00405
KEGG pathway acty00010
Organism: Actinomycetospora sp. NBC_00405 (Prokaryotes > Bacteria > Actinomycetota > Actinomycetospora)
Genes are placed on KEGG's reference pathway by orthology. The organism may not use every step.
Class: Metabolism > Carbohydrate metabolism

Glycolysis (Embden-Meyerhof pathway), glucose => pyruvate (module M00001, complete in this genome)
1. alpha-D-Glucose => alpha-D-Glucose 6-phosphate. ATP + alpha-D-Glucose <=> ADP + alpha-D-Glucose 6-phosphate (R01786, EC 2.7.1.2). Catalysed by glucokinase: OG774_03070, OG774_08685.
2. alpha-D-Glucose 6-phosphate <=> D-Fructose 6-phosphate (R13199, EC 5.3.1.9). Catalysed by glucose-6-phosphate isomerase: OG774_05675.
3. D-Fructose 6-phosphate => D-Fructose 1,6-bisphosphate. ATP + D-Fructose 6-phosphate <=> ADP + D-Fructose 1,6-bisphosphate (R00756, EC 2.7.1.11). Catalysed by 6-phosphofructokinase 1: OG774_01980, OG774_09020; ATP-dependent phosphofructokinase / diphosphate-dependent phosphofructokinase: OG774_07280.
4. D-Fructose 1,6-bisphosphate <=> Glycerone phosphate + D-Glyceraldehyde 3-phosphate (R01068, EC 4.1.2.13). Catalysed by fructose-bisphosphate aldolase, class I: OG774_01960, OG774_15430; fructose-bisphosphate aldolase, class II: fbaA (OG774_22090).
5. Glycerone phosphate <=> D-Glyceraldehyde 3-phosphate. D-Glyceraldehyde 3-phosphate <=> Glycerone phosphate (R01015, EC 5.3.1.1). Catalysed by triosephosphate isomerase (TIM): tpiA (OG774_05740).
6. D-Glyceraldehyde 3-phosphate <=> 3-Phospho-D-glyceroyl phosphate. D-Glyceraldehyde 3-phosphate + Orthophosphate + NAD+ <=> 3-Phospho-D-glyceroyl phosphate + NADH + H+ (R01061, EC 1.2.1.12). Catalysed by glyceraldehyde 3-phosphate dehydrogenase (phosphorylating): gap (OG774_05750).
7. 3-Phospho-D-glyceroyl phosphate <=> 3-Phospho-D-glycerate. ATP + 3-Phospho-D-glycerate <=> ADP + 3-Phospho-D-glyceroyl phosphate (R01512, EC 2.7.2.3). Catalysed by phosphoglycerate kinase: OG774_05745.
8. 3-Phospho-D-glycerate <=> 2-Phospho-D-glycerate. 2-Phospho-D-glycerate <=> 3-Phospho-D-glycerate (R01518, EC 5.4.2.11, 5.4.2.12). Catalysed by 2,3-bisphosphoglycerate-dependent phosphoglycerate mutase: OG774_23830; 2,3-bisphosphoglycerate-independent phosphoglycerate mutase: OG774_07560.
9. 2-Phospho-D-glycerate <=> Phosphoenolpyruvate. 2-Phospho-D-glycerate <=> Phosphoenolpyruvate + H2O (R00658, EC 4.2.1.11). Catalysed by enolase 1/2/3: eno (OG774_26655).
10. Phosphoenolpyruvate => Pyruvate. ATP + Pyruvate <=> ADP + Phosphoenolpyruvate (R00200, EC 2.7.1.40). Catalysed by pyruvate kinase: pyk (OG774_08485).

Gluconeogenesis, oxaloacetate => fructose-6P (module M00003, complete in this genome)
1. Oxaloacetate => Phosphoenolpyruvate. GTP + Oxaloacetate <=> GDP + Phosphoenolpyruvate + CO2 (R00431, EC 4.1.1.32). Catalysed by phosphoenolpyruvate carboxykinase (GTP): OG774_21750. Alternatively: ITP + Oxaloacetate <=> IDP + Phosphoenolpyruvate + CO2 (R00726, EC 4.1.1.32). Catalysed by phosphoenolpyruvate carboxykinase (GTP): OG774_21750.
2. Phosphoenolpyruvate <=> 2-Phospho-D-glycerate. Reaction R00658 (eno), as in step 9 of module M00001.
3. 2-Phospho-D-glycerate <=> 3-Phospho-D-glycerate. Reaction R01518 (OG774_23830, OG774_07560), as in step 8 of module M00001.
4. 3-Phospho-D-glycerate <=> 3-Phospho-D-glyceroyl phosphate. Reaction R01512 (OG774_05745), as in step 7 of module M00001.
5. 3-Phospho-D-glyceroyl phosphate <=> D-Glyceraldehyde 3-phosphate. Reaction R01061 (gap), as in step 6 of module M00001.
6. D-Glyceraldehyde 3-phosphate <=> Glycerone phosphate. Reaction R01015 (tpiA), as in step 5 of module M00001.
7. Glycerone phosphate + D-Glyceraldehyde 3-phosphate <=> D-Fructose 1,6-bisphosphate. Reaction R01068 (OG774_01960, OG774_15430, fbaA), as in step 4 of module M00001.
8. D-Fructose 1,6-bisphosphate => D-Fructose 6-phosphate. D-Fructose 1,6-bisphosphate + H2O <=> D-Fructose 6-phosphate + Orthophosphate (R00762, EC 3.1.3.11). Catalysed by fructose-1,6-bisphosphatase II: OG774_01955, OG774_01975, glpX (OG774_26830).

Pyruvate oxidation, pyruvate => acetyl-CoA (module M00307, complete in this genome)
1. Pyruvate + Thiamin diphosphate => 2-(alpha-Hydroxyethyl)thiamine diphosphate. Pyruvate + Thiamin diphosphate <=> 2-(alpha-Hydroxyethyl)thiamine diphosphate + CO2 (R00014, EC 1.2.4.1). Catalysed by pyruvate dehydrogenase E1 component: aceE (OG774_01680), aceE (OG774_04460), OG774_17770.
2. 2-(alpha-Hydroxyethyl)thiamine diphosphate + Enzyme N6-(lipoyl)lysine <=> [Dihydrolipoyllysine-residue acetyltransferase] S-acetyldihydrolipoyllysine + Thiamin diphosphate (R03270, EC 1.2.4.1). Catalysed by pyruvate dehydrogenase E1 component: aceE, OG774_17770.
3. [Dihydrolipoyllysine-residue acetyltransferase] S-acetyldihydrolipoyllysine <=> Acetyl-CoA + Enzyme N6-(dihydrolipoyl)lysine. Acetyl-CoA + Enzyme N6-(dihydrolipoyl)lysine <=> CoA + [Dihydrolipoyllysine-residue acetyltransferase] S-acetyldihydrolipoyllysine (R02569, EC 2.3.1.12). Catalysed by pyruvate dehydrogenase E2 component (dihydrolipoyllysine-residue acetyltransferase): sucB (OG774_02885), OG774_04465.
* Alternative to steps 1-3: Pyruvate => Acetyl-CoA. Pyruvate + CoA + NAD+ <=> Acetyl-CoA + CO2 + NADH + H+ (R00209, EC 1.2.1.104). Catalysed by pyruvate dehydrogenase E1 component: aceE, OG774_17770; dihydrolipoyl dehydrogenase: lpdA (OG774_02890), lpdA (OG774_04470); pyruvate dehydrogenase E2 component (dihydrolipoyllysine-residue acetyltransferase): sucB, OG774_04465. Alternatively: 2 Reduced ferredoxin + Acetyl-CoA + CO2 + 2 H+ <=> 2 Oxidized ferredoxin + Pyruvate + CoA (R01196, EC 1.2.7.11). Catalysed by 2-oxoglutarate/2-oxoacid ferredoxin oxidoreductase subunit alpha: OG774_24185; 2-oxoglutarate/2-oxoacid ferredoxin oxidoreductase subunit beta: OG774_24180.
4. Enzyme N6-(dihydrolipoyl)lysine <=> Enzyme N6-(lipoyl)lysine. Enzyme N6-(dihydrolipoyl)lysine + NAD+ <=> Enzyme N6-(lipoyl)lysine + NADH + H+ (R07618, EC 1.8.1.4). Catalysed by dihydrolipoyl dehydrogenase: lpdA.

Further reactions
* alpha-D-Glucose <=> beta-D-Glucose (R01602, EC 5.1.3.3). Catalysed by aldose 1-epimerase: OG774_14930.
* beta-D-Glucose => beta-D-Glucose 6-phosphate. ATP + beta-D-Glucose <=> ADP + beta-D-Glucose 6-phosphate (R01600, EC 2.7.1.2). Catalysed by glucokinase: OG774_03070, OG774_08685.
* alpha-D-Glucose 6-phosphate <=> beta-D-Glucose 6-phosphate (R02739, EC 5.3.1.9). Catalysed by glucose-6-phosphate isomerase: OG774_05675.
* alpha-D-Glucose 6-phosphate <=> beta-D-Fructose 6-phosphate (R02740, EC 5.3.1.9). Catalysed by glucose-6-phosphate isomerase: OG774_05675.
* D-Fructose 6-phosphate <=> D-Fructose 1,6-bisphosphate. Diphosphate + D-Fructose 6-phosphate <=> Orthophosphate + D-Fructose 1,6-bisphosphate (R00764, EC 2.7.1.90). Catalysed by ATP-dependent phosphofructokinase / diphosphate-dependent phosphofructokinase: OG774_07280.
* Pyruvate <=> Phosphoenolpyruvate. ATP + Pyruvate + H2O <=> AMP + Phosphoenolpyruvate + Orthophosphate (R00199, EC 2.7.9.2). Catalysed by pyruvate, water dikinase: OG774_07830, OG774_07925, ppsA (OG774_09790).
* Pyruvate <=> Phosphoenolpyruvate. ATP + Pyruvate + Orthophosphate <=> AMP + Phosphoenolpyruvate + Diphosphate (R00206, EC 2.7.9.1). Catalysed by pyruvate, orthophosphate dikinase: ppdK (OG774_13980).
* Acetate => Acetyl-CoA. ATP + Acetate + CoA <=> AMP + Diphosphate + Acetyl-CoA (R00235, EC 6.2.1.1). Catalysed by acetyl-CoA synthetase: OG774_00990, acs (OG774_08450), acs (OG774_09660), OG774_27850, OG774_28790.
* Acetaldehyde <=> Acetate. Acetaldehyde + NAD+ + H2O <=> Acetate + NADH + H+ (R00710, EC 1.2.1.3). Catalysed by aldehyde dehydrogenase (NAD+): OG774_00100, OG774_13815.
* Acetaldehyde <=> Acetate. Acetaldehyde + NADP+ + H2O <=> Acetate + NADPH + H+ (R00711, EC 1.2.1.-). Catalysed by aldehyde dehydrogenase: OG774_16215.
* Ethanol <=> Acetaldehyde. Ethanol + NADP+ <=> Acetaldehyde + NADPH + H+ (R00746, EC 1.1.1.2). Catalysed by alcohol dehydrogenase (NADP+): OG774_28000.
* Ethanol <=> Acetaldehyde. Ethanol + 2 Ferricytochrome c <=> 2 Ferrocytochrome c + Acetaldehyde + 2 H+ (R05198, EC 1.1.2.8). Catalysed by alcohol dehydrogenase (cytochrome c): OG774_10105.

Modules complete in this genome
* Glycolysis, core module involving three-carbon compounds (M00002)
* Gluconeogenesis, oxaloacetate => fructose-6P (M00003)
* Glycolysis (Embden-Meyerhof pathway), glucose => pyruvate (M00001)
* Pyruvate oxidation, pyruvate => acetyl-CoA (M00307)
